Isopentenyl diphosphate biosynthesis via mevalonate pathway in Crotalus adamanteus

Class: Isoprenoid biosynthesis. Proteins placed by automatic annotation (unreviewed entries).

Sub-pathway: isopentenyl diphosphate from (R)-mevalonate
Step 1 of 3: mevalonate kinase (EC 2.7.1.36). Genes: J3SCM5, A0A0F7Z9M3
  (R)-mevalonate + ATP = (R)-5-phosphomevalonate + ADP + H(+) [RHEA:17065]
Step 2 of 3: phosphomevalonate kinase (EC 2.7.4.2). Genes: J3S0I0
  (R)-5-phosphomevalonate + ATP = (R)-5-diphosphomevalonate + ADP [RHEA:16341]
